MapMan bin: Protein biosynthesis > ribosome biogenesis > large ribosomal subunit (LSU) > LSU processome
Species: Oryza sativa ssp. japonica
Database: MapMan bin assignment (PLAZA 5.0)
Identifier: 17.1.2.2
Parent bin: Protein biosynthesis > ribosome biogenesis > large ribosomal subunit (LSU)
Child terms with annotated genes: Protein biosynthesis > ribosome biogenesis > large ribosomal subunit (LSU) > LSU processome > pre-60S ribosomal subunit nuclear assembly (20); Protein biosynthesis > ribosome biogenesis > large ribosomal subunit (LSU) > LSU processome > pre-60S ribosomal subunit nuclear export (9); Protein biosynthesis > ribosome biogenesis > large ribosomal subunit (LSU) > LSU processome > 60S ribosomal subunit cytoplasmic maturation (12)

Protein biosynthesis > ribosome biogenesis > large ribosomal subunit (LSU) > LSU processome > pre-60S ribosomal subunit nuclear assembly (20):
- LOC4342993 (protein ROOT INITIATION DEFECTIVE 3)
- LOC4338564 (nucleolar protein 16)
- LOC4347950 (notchless protein homolog)
- LOC4350837 (notchless protein homolog)
- LOC4323989 (ribosome production factor 2 homolog)
- LOC4340048 (uncharacterized LOC4340048)
- LOC4334625 (uncharacterized LOC4334625)
- LOC4325442 (guanine nucleotide-binding protein-like NSN1)
- LOC4343215 (probable rRNA-processing protein EBP2 homolog)
- LOC4332852 (nuclear/nucleolar GTPase 2-like)
- LOC4343330 (uncharacterized LOC4343330)
- LOC4332803 (peter Pan-like protein)
- LOC4333814 (pescadillo homolog)
- LOC4334461 (RNA-binding protein 28)
- Os05g0506900
- Os06g0142050
- LOC4343819 (ribosome biogenesis protein WDR12 homolog)
- LOC4337783 (ribosome biogenesis protein NOP53)
- LOC4345558 (uncharacterized LOC4345558)
- LOC4337459 (ribosome biogenesis regulatory protein homolog)

Protein biosynthesis > ribosome biogenesis > large ribosomal subunit (LSU) > LSU processome > pre-60S ribosomal subunit nuclear export (9):
- LOC4338500 (ERBB-3 BINDING PROTEIN 1)
- LOC4341106 (nucleolar complex-associated protein 3)
- LOC4346346 (uncharacterized LOC4346346)
- LOC4346414 (protein SLOW WALKER 2)
- LOC4349000 (nucleolar complex protein 2 homolog)
- LOC4349477 (uncharacterized LOC4349477)
- LOC4349548 (uncharacterized LOC4349548)
- LOC4351580 (nucleolar complex protein 2 homolog)
- LOC9270809 (uncharacterized LOC9270809)

Protein biosynthesis > ribosome biogenesis > large ribosomal subunit (LSU) > LSU processome > 60S ribosomal subunit cytoplasmic maturation (12):
LOC4331462, LOC4344055, LOC4333588, LOC4333574, LOC4330579, LOC4347787, LOC4341920, LOC4326910, LOC4329604, LOC4344253, LOC4352809, LOC4344458
